Organism: Sodiomyces alkalinus F11. Proteins placed by automatic annotation (unreviewed entries).

Member: trimethyllysine dioxygenase (EC 1.14.11.8). Genes: SODALDRAFT_326286 (A0A3N2Q603)
  N(6),N(6),N(6)-trimethyl-L-lysine + 2-oxoglutarate + O2 = (3S)-3-hydroxy-N(6),N(6),N(6)-trimethyl-L-lysine + succinate + CO2 [RHEA:14181]

Pathway: carnitine biosynthesis (amine and polyamine biosynthesis) in Sodiomyces alkalinus F11.
